Organism: Chromochloris zofingiensis
Source: CzofingiensisCyc enzyme list, placed on PMN pathways by enzyme name (computationally predicted pathway/genome database)

Steps:
1. coenzyme A + acetate + ATP <=> acetyl-CoA + diphosphate + AMP (EC 6.2.1.1)
   enzyme: acetyl-CoA synthetase (AMP-forming), encoded by Cz12g10100, Cz09g15060, Cz06g24220

Genes (3): Cz12g10100, Cz09g15060, Cz06g24220

This is the pathway acetate conversion to acetyl-CoA

Identifier: PWY0-1313
Synonyms: acetic acid conversion to acetyl-CoA
Pathway class: Carboxylic Acid Degradation
Evidence in the reference record: experimental

Summary (from the reference record of this pathway):
This pathway is widely spread, and is found in archaea, bacteria and eukarya.

When halophilic archaebacteria grow on glucose they form acetate which is excreted into the medium. This conversion is catalyzed by the enzyme acetate-CoA ligase (ADP-forming) (see acetate formation from acetyl-CoA II). In stationary phase the cells consume the excreted acetate, in a pathway that involves its conversion back to acetyl-CoA. This reverse reaction is not catalyzed by acetate-CoA ligase (ADP-forming), but by acetyl-CoA synthetase (AMP-forming) [PMID 11409546].

In yeasts, respiratory dissimilation of pyruvate is initiated by its conversion into acetyl-CoA, which occurs either a direct reaction catalyzed by the mitochondrial pyruvate dehydrogenase complex, or via an indirect route, involving pyruvate decarboxylase, acetaldehyde dehydrogenase and acetyl-coenzyme A synthetase [PMID 13522696, 8012582].

Acetate plays multiple roles in the metabolism of Escherichia coli K-12. In the absence of other substrates acetate can serve as a total source of carbon and energy. The acs pathway (named after the acs gene, which encodes acetyl-CoA synthetase (AMP-forming) in this organism) is an inducible pathway that plays a major role in the aerobic utilization of acetate. Mutant strains blocked in the acs pathway grow poorly on acetate. Mutants blocked in both pathways are unable to grow on acetate. Because it is a high-affinity system, the acs pathway is the major scavenger of acetate when extracellular concentrations of it are low. It also enables Escherichia coli to utilize propanoate. Reviewed in Clark, D.P. and John E. Cronan. EcoSal module 3.4.4 [ECOSAL].
